Organism: Cucumis sativus
Source: MapMan bin assignment (MapMan store resource 536)

Genes assigned to this bin (2):
- csav3_1g003930
- csav3_1g006670

MapMan bin: Protein biosynthesis > ribosome biogenesis > small ribosomal subunit (SSU) > SSU proteome > component eS7
Identifier: 17.1.3.1.9
Parent bin: Protein biosynthesis > ribosome biogenesis > small ribosomal subunit (SSU) > SSU proteome
